# Base excision repair - Telmatocola sphagniphila
KEGG pathway tsph03410
Organism: Telmatocola sphagniphila (Prokaryotes > Bacteria > Planctomycetota > Telmatocola)
The steps and any description are KEGG's general ones. This genome's genes are matched to them by orthology.
Class: Genetic Information Processing > Replication and repair

Base excision repair (BER) is the predominant DNA damage repair pathway for the processing of small base lesions, derived from oxidation and alkylation damages. BER is normally defined as DNA repair initiated by lesion-specific DNA glycosylases and completed by either of the two sub-pathways: short-patch BER where only one nucleotide is replaced and long-patch BER where 2-13 nucleotides are replaced. Each sub-pathway of BER relies on the formation of protein complexes that assemble at the site of the DNA lesion and facilitate repair in a coordinated fashion. This process of complex formation appears to provide an increase in specificity and efficiency to the BER pathway, thereby facilitating the maintenance of genome integrity by preventing the accumulation of highly toxic repair intermediates.

Genes:
KIH39_19380: hypothetical protein [K10773; EC 3.2.2.-, 4.2.99.18]
nth (KIH39_25815): endonuclease III [K10773; EC 3.2.2.-, 4.2.99.18]
ung (KIH39_02700): uracil-DNA glycosylase [K03648; EC 3.2.2.27]
mutY (KIH39_23480): A/G-specific adenine glycosylase [K03575; EC 3.2.2.31]
mutM (KIH39_11585): bifunctional DNA-formamidopyrimidine glycosylase/DNA-(apurinic or apyrimidinic site) lyase [K10563; EC 3.2.2.23, 4.2.99.18]
KIH39_05470: hypothetical protein [K10563; EC 3.2.2.23, 4.2.99.18]
KIH39_03895: DNA-3-methyladenine glycosylase 2 family protein [K01247; EC 3.2.2.21]
KIH39_10630: uracil-DNA glycosylase [K21929; EC 3.2.2.27]
KIH39_24820: deoxyribonuclease IV [K01151; EC 3.1.21.2]
polA (KIH39_23785): DNA polymerase I [K02335; EC 2.7.7.7]
recJ (KIH39_13350): single-stranded-DNA-specific exonuclease RecJ [K07462; EC 3.1.-.-]
ligA (KIH39_11770): NAD-dependent DNA ligase LigA [K01972; EC 6.5.1.2]
